Ligand: GH2
Organism: Pan troglodytes
Protein name: Growth hormone variant

Receptors in cell-cell communication lists:
GHR: listed by ConnectomeDB2025; inferred from the human pair; PMID 1955498